Glycogen biosynthesis in Halobacillus faecis

Class: Glycan biosynthesis. Proteins placed by automatic annotation (unreviewed entries).

Member: glucose-1-phosphate adenylyltransferase (EC 2.7.7.27). Genes: glgC (HFA01_15000, A0A511WSJ4)
  alpha-D-glucose 1-phosphate + ATP + H(+) = ADP-alpha-D-glucose + diphosphate [RHEA:12120]
Member: starch synthase (EC 2.4.1.21). Genes: glgA (HFA01_15020, A0A511WQ29)
  [(1->4)-alpha-D-glucosyl](n) + ADP-alpha-D-glucose = [(1->4)-alpha-D-glucosyl](n+1) + ADP + H(+) [RHEA:18189]
Other members. Genes: glgB (HFA01_14990, A0A511WQE8)
